Organism: Magnolia biondii
Source: MapMan bin assignment (PLAZA 5.0)

Genes assigned to this bin (2):
- MBI01_g42407_MAGBIO
- MBI03_g18675_MAGBIO

MapMan bin: RNA biosynthesis > RNA polymerase III-dependent transcription > transcription factor (TFIIIa)
Identifier: 15.4.2
Parent bin: RNA biosynthesis > RNA polymerase III-dependent transcription
